Histidine biosynthesis in Thermobifida fusca UPMC 901

Genome GCF_015034585.1 (Actinomycetota); 9 of 11 orthologous groups present.

- PrsA, Phosphoribosylpyrophosphate synthetase (COG0462; EC 2.7.6.1): IM867_RS06380 (WP_011290862.1, 322 aa)
  D-ribose 5-phosphate + ATP = 5-phospho-alpha-D-ribose 1-diphosphate + AMP + H(+)
- HisG, ATP phosphoribosyltransferase (COG0040; EC 2.4.2.17): IM867_RS05140 (WP_011290621.1, 284 aa)
  1-(5-phospho-beta-D-ribosyl)-ATP + diphosphate = 5-phospho-alpha-D-ribose 1-diphosphate + ATP
- HisI2, Phosphoribosyl-ATP pyrophosphohydrolase (COG0140; EC 3.6.1.31): IM867_RS05145 (WP_011290622.1, 87 aa)
  1-(5-phospho-beta-D-ribosyl)-ATP + H2O = 1-(5-phospho-beta-D-ribosyl)-5'-AMP + diphosphate + H(+)
- HisI1, Phosphoribosyl-AMP cyclohydrolase (COG0139; EC 3.5.4.19): IM867_RS10190 (WP_011291606.1, 116 aa)
  1-(5-phospho-beta-D-ribosyl)-5'-AMP + H2O = 1-(5-phospho-beta-D-ribosyl)-5-[(5-phospho-beta-D-ribosylamino)methylideneamino]imidazole-4-carboxamide
- HisA, Phosphoribosylformimino-5-aminoimidazole carboxamide ribonucleotide (ProFAR) isomerase (COG0106; EC 5.3.1.16): IM867_RS10165 (WP_011291602.1, 245 aa)
  1-(5-phospho-beta-D-ribosyl)-5-[(5-phospho-beta-D-ribosylamino)methylideneamino]imidazole-4-carboxamide = 5-[(5-phospho-1-deoxy-D-ribulos-1-ylimino)methylamino]-1-(5-phospho-beta-D-ribosyl)imidazole-4-carboxamide
- HisF, Imidazole glycerol-phosphate, synthase subunit (COG0107; EC 4.3.2.10): IM867_RS10170 (WP_011291603.1, 256 aa)
  5-[(5-phospho-1-deoxy-D-ribulos-1-ylimino)methylamino]-1-(5-phospho-beta-D-ribosyl)imidazole-4-carboxamide + L-glutamine = D-erythro-1-(imidazol-4-yl)glycerol 3-phosphate + 5-amino-1-(5-phospho-beta-D-ribosyl)imidazole-4-carboxamide + L-glutamate + H(+)
- HisH, Imidazole glycerol-phosphate synthase, glutamine amidotransferase subunit (COG0118; EC 4.3.2.10): IM867_RS10160 (WP_011291601.1, 211 aa)
  5-[(5-phospho-1-deoxy-D-ribulos-1-ylimino)methylamino]-1-(5-phospho-beta-D-ribosyl)imidazole-4-carboxamide + L-glutamine = D-erythro-1-(imidazol-4-yl)glycerol 3-phosphate + 5-amino-1-(5-phospho-beta-D-ribosyl)imidazole-4-carboxamide + L-glutamate + H(+)
- HisB2, Imidazole glycerol-phosphate dehydratase (COG0131; EC 4.2.1.19): IM867_RS10150 (WP_011291599.1, 197 aa)
  D-erythro-1-(imidazol-4-yl)glycerol 3-phosphate = 3-(imidazol-4-yl)-2-oxopropyl phosphate + H2O
- HisD, Histidinol dehydrogenase (COG0141; EC 1.1.1.23): IM867_RS10140 (WP_038043568.1, 435 aa)
  L-histidinol + 2 NAD(+) + H2O = L-histidine + 2 NADH + 3 H(+)
Not found in this genome: HisB1/GmhB (COG0241), HIS2 (COG1387)
